1,6-anhydro-N-acetylmuramate degradation in Burkholderia multivorans ATCC 17616

Class: Amino-sugar metabolism. Proteins placed by automatic annotation (unreviewed entries).

Member: anhydro-N-acetylmuramic acid kinase (EC 2.7.1.170). Genes: anmK (BMULJ_00537, A0A0H3KBY7)
  1,6-anhydro-N-acetyl-beta-muramate + ATP + H2O = N-acetyl-D-muramate 6-phosphate + ADP + H(+) [RHEA:24952]
